CDP-diacylglycerol biosynthesis in Porphyra umbilicalis

Class: Phospholipid metabolism. Proteins placed by automatic annotation (unreviewed entries).

Sub-pathway: CDP-diacylglycerol from sn-glycerol 3-phosphate
Step 3 of 3: phosphatidate cytidylyltransferase (EC 2.7.7.41). Genes: BU14_0517s0009 (A0A1X6NSM7), BU14_0098s0007 (A0A1X6PD30)
  a 1,2-diacyl-sn-glycero-3-phosphate + CTP + H(+) = a CDP-1,2-diacyl-sn-glycerol + diphosphate [RHEA:16229]
